Organism: Pterocles burchelli. Proteins placed by automatic annotation (unreviewed entries).

Member: protein xylosyltransferase (EC 2.4.2.26). Genes: Xylt1 (PTEBUR_R08951, A0A7K5Y586), Xylt2 (PTEBUR_R00176, A0A7K5YG92)
  L-seryl-[protein] + UDP-alpha-D-xylose = 3-O-(beta-D-xylosyl)-L-seryl-[protein] + UDP + H(+) [RHEA:50192]

Pathway: chondroitin sulfate biosynthesis (glycan metabolism) in Pterocles burchelli.
